Organism: Sinorhizobium alkalisoli. Proteins placed by automatic annotation (unreviewed entries).

Sub-pathway: phosphatidylethanolamine from CDP-diacylglycerol
Step 2 of 2: phosphatidylserine decarboxylase (EC 4.1.1.65). Genes: psd (A8M32_22330, A0A1E3V6T4)
  a 1,2-diacyl-sn-glycero-3-phospho-L-serine + H(+) = a 1,2-diacyl-sn-glycero-3-phosphoethanolamine + CO2 [RHEA:20828]

Pathway: phosphatidylethanolamine biosynthesis (phospholipid metabolism) in Sinorhizobium alkalisoli.
